Protein glycosylation in Flaviflexus ciconiae

Class: Protein modification. Proteins placed by automatic annotation (unreviewed entries).

Other members. Genes: EJ997_12125 (A0A3S9Q072)
